Amino sugar and nucleotide sugar metabolism in Lelliottia amnigena
Subsystem of Lelliottia_amnigena_S20_bc20_testmultiplegenomes (TheMEMOLab/SalmonMicrobialGenomeAtlas_SMGA), a genome-scale metabolic model of Lelliottia amnigena. It holds 18 reactions and 29 genes.
The model file names no subsystems; reactions are grouped by the subsystem or pathway that their identifiers have in BiGG, VMH, KEGG or MetaCyc, so a group may be only a fragment of its pathway.

1. chitobiose N acetylglucosaminohydrolase, EC 3.2.1.52
   H2O + N,N'-diacetylchitobiose => 2 N-Acetyl-D-glucosamine  (cytosol)
   Genes: Lelliottia_amnigena_S20_bc20__testmultiplegenomes.RAST.CDS.7239 or Lelliottia_amnigena_S20_bc20__testmultiplegenomes.RAST.CDS.5564 or Lelliottia_amnigena_S20_bc20__testmultiplegenomes.RAST.CDS.5565

2. ATP N acetyl D glucosamine 6 phosphotransferase, EC 2.7.1.59
   ATP + N-Acetyl-D-glucosamine => H+ + ADP + N-Acetyl-D-glucosamine 6-phosphate  (cytosol)
   Genes: Lelliottia_amnigena_S20_bc20__testmultiplegenomes.RAST.CDS.7212

3. N Acetyl D glucosamine 6 phosphate amidohydrolase, EC 3.5.1.25
   H2O + N-Acetyl-D-glucosamine 6-phosphate <=> Acetate + D-Glucosamine 6-phosphate  (cytosol)
   Genes: Lelliottia_amnigena_S20_bc20__testmultiplegenomes.RAST.CDS.8104

4. D glucosamine 6 phosphate aminohydrolase ketol isomerizing, EC 3.5.99.6
   H2O + D-Glucosamine 6-phosphate => Ammonium + D-Fructose 6-phosphate  (cytosol)
   Genes: Lelliottia_amnigena_S20_bc20__testmultiplegenomes.RAST.CDS.8103

5. D Glucosamine 1 phosphate 1 6 phosphomutase, EC 5.4.2.10
   D-Glucosamine 1-phosphate <=> D-Glucosamine 6-phosphate  (cytosol)
   Genes: Lelliottia_amnigena_S20_bc20__testmultiplegenomes.RAST.CDS.3291

6. N Acetyl D glucosamine 6 phosphate 2 epimerase, EC 5.1.3.9
   N-Acetyl-D-glucosamine 6-phosphate <=> N-Acetyl-D-mannosamine 6-phosphate  (cytosol)
   Genes: Lelliottia_amnigena_S20_bc20__testmultiplegenomes.RAST.CDS.2656

7. N Acetylneuraminate pyruvate lyase N acetyl D mannosamine forming, EC 2.7.1.59, 4.1.3.3, 4.2.1.66
   N-Acetylneuraminate <=> Pyruvate + N-Acetyl-D-mannosamine  (cytosol)
   Genes: Lelliottia_amnigena_S20_bc20__testmultiplegenomes.RAST.CDS.3387

8. ATP N acyl D mannosamine 6 phosphotransferase, EC 2.7.1.60
   ATP + N-Acetyl-D-mannosamine => H+ + ADP + N-Acetyl-D-mannosamine 6-phosphate  (cytosol)
   Genes: Lelliottia_amnigena_S20_bc20__testmultiplegenomes.RAST.CDS.3383 or Lelliottia_amnigena_S20_bc20__testmultiplegenomes.RAST.CDS.3382

9. UDP N acetylmuramate NADP plus oxidoreductase, EC 1.1.1.158, 1.3.1.98
   NADP+ + UDP-N-acetylmuramate <=> H+ + NADPH + UDP-N-acetyl-3-O-(1-carboxyvinyl)-D-glucosamine  (cytosol)
   Genes: Lelliottia_amnigena_S20_bc20__testmultiplegenomes.RAST.CDS.3939 or Lelliottia_amnigena_S20_bc20__testmultiplegenomes.RAST.CDS.3938

10. Acetyl CoA D glucosamine 1 phosphate N acetyltransferase, EC 2.3.1.157
   Acetyl-CoA + D-Glucosamine 1-phosphate => H+ + CoA + N-Acetyl-D-glucosamine 1-phosphate  (cytosol)
   Genes: (Lelliottia_amnigena_S20_bc20__testmultiplegenomes.RAST.CDS.4259 or Lelliottia_amnigena_S20_bc20__testmultiplegenomes.RAST.CDS.4260) and (Lelliottia_amnigena_S20_bc20__testmultiplegenomes.RAST.CDS.4260 or Lelliottia_amnigena_S20_bc20__testmultiplegenomes.RAST.CDS.4259)

11. UTP N acetyl alpha D glucosamine 1 phosphate uridylyltransferase, EC 2.7.7.23
   UTP + N-Acetyl-D-glucosamine 1-phosphate => Diphosphate + UDP-N-acetyl-D-glucosamine  (cytosol)
   Genes: (Lelliottia_amnigena_S20_bc20__testmultiplegenomes.RAST.CDS.4259 or Lelliottia_amnigena_S20_bc20__testmultiplegenomes.RAST.CDS.4260) and (Lelliottia_amnigena_S20_bc20__testmultiplegenomes.RAST.CDS.4259 or Lelliottia_amnigena_S20_bc20__testmultiplegenomes.RAST.CDS.4260)

12. UDP N acetyl D glucosamine 2 epimerase, EC 3.2.1.183, 5.1.3.14
   H2O + UDP-N-acetyl-D-glucosamine => UDP + N-Acetyl-D-mannosamine  (cytosol)
   Genes: Lelliottia_amnigena_S20_bc20__testmultiplegenomes.RAST.CDS.4059 or Lelliottia_amnigena_S20_bc20__testmultiplegenomes.RAST.CDS.4058 or Lelliottia_amnigena_S20_bc20__testmultiplegenomes.RAST.CDS.4060

13. UDP N acetyl D glucosamine 2 epimerase, EC 5.1.3.14
   UDP-N-acetyl-D-glucosamine <=> UDP-N-acetyl-D-mannosamine  (cytosol)
   Genes: Lelliottia_amnigena_S20_bc20__testmultiplegenomes.RAST.CDS.4060 or Lelliottia_amnigena_S20_bc20__testmultiplegenomes.RAST.CDS.4058 or Lelliottia_amnigena_S20_bc20__testmultiplegenomes.RAST.CDS.4059

14. UDP N acetyl D mannosamine NAD plus 1 oxidoreductase, EC 1.1.1.-, 1.1.1.336
   H2O + 2 NAD+ + UDP-N-acetyl-D-mannosamine <=> 3 H+ + 2 NADH + UDP-N-acetyl-D-mannosaminouronate  (cytosol)
   Genes: Lelliottia_amnigena_S20_bc20__testmultiplegenomes.RAST.CDS.4056 or Lelliottia_amnigena_S20_bc20__testmultiplegenomes.RAST.CDS.4057 or Lelliottia_amnigena_S20_bc20__testmultiplegenomes.RAST.CDS.4055

15. Phosphoenolpyruvate UDP N acetyl D glucosamine 1 carboxyvinyl transferase, EC 2.5.1.7
   Phosphoenolpyruvate + UDP-N-acetyl-D-glucosamine => Phosphate + UDP-N-acetyl-3-O-(1-carboxyvinyl)-D-glucosamine  (cytosol)
   Genes: Lelliottia_amnigena_S20_bc20__testmultiplegenomes.RAST.CDS.3311 or Lelliottia_amnigena_S20_bc20__testmultiplegenomes.RAST.CDS.3310

16. R07658, EC 1.1.1.305
   NAD+ + UDP-D-glucuronate => CO2 + NADH + udp4kp  (cytosol)
   Genes: Lelliottia_amnigena_S20_bc20__testmultiplegenomes.RAST.CDS.5848 or Lelliottia_amnigena_S20_bc20__testmultiplegenomes.RAST.CDS.5850 or Lelliottia_amnigena_S20_bc20__testmultiplegenomes.RAST.CDS.5849

17. R07659, EC 2.6.1.87, 2.6.1.92
   L-Glutamate + udp4kp <=> 2-Oxoglutarate + udpadolarab  (cytosol)
   Genes: Lelliottia_amnigena_S20_bc20__testmultiplegenomes.RAST.CDS.5844 or Lelliottia_amnigena_S20_bc20__testmultiplegenomes.RAST.CDS.5846 or Lelliottia_amnigena_S20_bc20__testmultiplegenomes.RAST.CDS.5845

18. R07660, EC 2.1.2.13
   10-Formyltetrahydrofolate + udpadolarab <=> H+ + 5,6,7,8-Tetrahydrofolate + u5dpb  (cytosol)
   Genes: Lelliottia_amnigena_S20_bc20__testmultiplegenomes.RAST.CDS.5849 or Lelliottia_amnigena_S20_bc20__testmultiplegenomes.RAST.CDS.5850 or Lelliottia_amnigena_S20_bc20__testmultiplegenomes.RAST.CDS.5848

Genes: Lelliottia_amnigena_S20_bc20__testmultiplegenomes.RAST.CDS.7239, Lelliottia_amnigena_S20_bc20__testmultiplegenomes.RAST.CDS.5564, Lelliottia_amnigena_S20_bc20__testmultiplegenomes.RAST.CDS.5565, Lelliottia_amnigena_S20_bc20__testmultiplegenomes.RAST.CDS.4059, Lelliottia_amnigena_S20_bc20__testmultiplegenomes.RAST.CDS.4058, Lelliottia_amnigena_S20_bc20__testmultiplegenomes.RAST.CDS.4060, Lelliottia_amnigena_S20_bc20__testmultiplegenomes.RAST.CDS.4259, Lelliottia_amnigena_S20_bc20__testmultiplegenomes.RAST.CDS.4260, Lelliottia_amnigena_S20_bc20__testmultiplegenomes.RAST.CDS.3311, Lelliottia_amnigena_S20_bc20__testmultiplegenomes.RAST.CDS.3310, Lelliottia_amnigena_S20_bc20__testmultiplegenomes.RAST.CDS.8103, Lelliottia_amnigena_S20_bc20__testmultiplegenomes.RAST.CDS.7212, Lelliottia_amnigena_S20_bc20__testmultiplegenomes.RAST.CDS.3387, Lelliottia_amnigena_S20_bc20__testmultiplegenomes.RAST.CDS.8104, Lelliottia_amnigena_S20_bc20__testmultiplegenomes.RAST.CDS.3291, Lelliottia_amnigena_S20_bc20__testmultiplegenomes.RAST.CDS.2656, Lelliottia_amnigena_S20_bc20__testmultiplegenomes.RAST.CDS.3383, Lelliottia_amnigena_S20_bc20__testmultiplegenomes.RAST.CDS.3382, Lelliottia_amnigena_S20_bc20__testmultiplegenomes.RAST.CDS.3939, Lelliottia_amnigena_S20_bc20__testmultiplegenomes.RAST.CDS.3938, Lelliottia_amnigena_S20_bc20__testmultiplegenomes.RAST.CDS.4056, Lelliottia_amnigena_S20_bc20__testmultiplegenomes.RAST.CDS.4057, Lelliottia_amnigena_S20_bc20__testmultiplegenomes.RAST.CDS.4055, Lelliottia_amnigena_S20_bc20__testmultiplegenomes.RAST.CDS.5848, Lelliottia_amnigena_S20_bc20__testmultiplegenomes.RAST.CDS.5850, Lelliottia_amnigena_S20_bc20__testmultiplegenomes.RAST.CDS.5849, Lelliottia_amnigena_S20_bc20__testmultiplegenomes.RAST.CDS.5844, Lelliottia_amnigena_S20_bc20__testmultiplegenomes.RAST.CDS.5846, Lelliottia_amnigena_S20_bc20__testmultiplegenomes.RAST.CDS.5845